L-isoleucine biosynthesis in Natronoarchaeum philippinense

Class: Amino-acid biosynthesis. Proteins placed by automatic annotation (unreviewed entries).

Sub-pathway: L-isoleucine from 2-oxobutanoate
Step 1 of 4: acetolactate synthase (EC 2.2.1.6). Genes: SAMN06269185_0974 (A0A285NAE5)
  2 pyruvate + H(+) = (2S)-2-acetolactate + CO2 [RHEA:25249]
Step 2 of 4: ketol-acid reductoisomerase (NADP(+)) (EC 1.1.1.86); ketol-acid reductoisomerase [NAD(P)(+)] (EC 1.1.1.383); ketol-acid reductoisomerase (NAD(+)) (EC 1.1.1.382). Genes: ilvC (SAMN06269185_0976, A0A285N8V4)
  (2R)-2,3-dihydroxy-3-methylbutanoate + NADP(+) = (2S)-2-acetolactate + NADPH + H(+) [RHEA:22068]
  (2R,3R)-2,3-dihydroxy-3-methylpentanoate + NADP(+) = (S)-2-ethyl-2-hydroxy-3-oxobutanoate + NADPH + H(+) [RHEA:13493]
  (2R)-2,3-dihydroxy-3-methylbutanoate + NAD(+) = (2S)-2-acetolactate + NADH + H(+) [RHEA:30627]
Step 3 of 4: dihydroxy-acid dehydratase (EC 4.2.1.9). Genes: ilvD (SAMN06269185_3217, A0A285P8J1)
  (2R)-2,3-dihydroxy-3-methylbutanoate = 3-methyl-2-oxobutanoate + H2O [RHEA:24809]
  (2R,3R)-2,3-dihydroxy-3-methylpentanoate = (S)-3-methyl-2-oxopentanoate + H2O [RHEA:27694]
Step 4 of 4: branched-chain-amino-acid transaminase (EC 2.6.1.42). Genes: ilvE (SAMN06269185_1532, A0A285NWZ9)
  L-leucine + 2-oxoglutarate = 4-methyl-2-oxopentanoate + L-glutamate [RHEA:18321]
  L-isoleucine + 2-oxoglutarate = (S)-3-methyl-2-oxopentanoate + L-glutamate [RHEA:24801]
  L-valine + 2-oxoglutarate = 3-methyl-2-oxobutanoate + L-glutamate [RHEA:24813]

Not placed at a step:
Other members. Genes: SAMN06269185_0975 (A0A285NE07), SAMN06269185_3131 (A0A285PD75)
